L-proline degradation into L-glutamate in Peribacillus simplex

Class: Amino-acid degradation. Proteins placed by automatic annotation (unreviewed entries).

Sub-pathway: L-glutamate from L-proline
Step 1 of 2: proline dehydrogenase (EC 1.5.5.2). Genes: AS888_09740 (A0A109MTJ9), AS888_19860 (A0A109MXR0)
  L-proline + a quinone = (S)-1-pyrroline-5-carboxylate + a quinol + H(+) [RHEA:23784]
Step 2 of 2: L-glutamate gamma-semialdehyde dehydrogenase (EC 1.2.1.88). Genes: rocA (AS888_09735, A0A109MTP7), rocA (AS888_07440, A0A109MVA8)
  L-glutamate 5-semialdehyde + NAD(+) + H2O = L-glutamate + NADH + 2 H(+) [RHEA:30235]
